Organism: Mus musculus (translated from human by orthology)
Evidence: text mining, prediction, high-throughput screens or automatic expansion of pathway diagrams; not curated as such by hand

Text-mined or predicted regulation:
E2f4 (Transcription factor E2F4) regulates transcription of [this gene product] [HTRIdb, PAZAR, DoRothEA confidence D; PMID 17531812]
Transcription factors without a cited paper, each regulates transcription of [this gene product]: Bdp1, Polr3a [ENCODE-proximal]; Ctcf, Egr1, Fos, Hnf4a, Mitf, Stat1, Znf263 [PAZAR, DoRothEA confidence D]; Klf13 [ReMap, DoRothEA confidence D]; Tfap2c [HOCOMOCO, PAZAR, DoRothEA confidence C]

Target: Ccdc136
Identifier: E6Y2W6